External stimuli response > pathogen > effector-triggered immunity (ETI) network > RIN4-RPM1 immune signalling > RIN4-regulatory factor (GCN4)
Oryza alta, MapMan bin assignment (PLAZA 5.0)

Identifier: 26.9.2.2.4
Parent bin: External stimuli response > pathogen > effector-triggered immunity (ETI) network > RIN4-RPM1 immune signalling

Genes assigned to this bin (2):
- GWHGAZTO024858
- GWHGAZTO074944
